Peroxisome - Zygotorulaspora mrakii
KEGG pathway zmk04146
Organism: Zygotorulaspora mrakii (Eukaryotes > Fungi > Ascomycetes > Saccharomycetes)
The steps and any description are KEGG's general ones. This genome's genes are matched to them by orthology.
Only part of this genome's gene assignments is listed here.
Class: Cellular Processes > Transport and catabolism

Peroxisomes are essential organelles that play a key role in redox signalling and lipid homeostasis. They contribute to many crucial metabolic processes such as fatty acid oxidation, biosynthesis of ether lipids and free radical detoxification. The biogenesis of peroxisomes starts with the early peroxins PEX3, PEX16 and PEX19 and proceeds via several steps. The import of membrane proteins into peroxisomes needs PEX19 for recognition, targeting and insertion via docking at PEX3. Matrix proteins in the cytosol are recognized by peroxisomal targeting signals (PTS) and transported to the docking complex at the peroxisomal membrane. Peroxisomes' deficiencies lead to severe and often fatal inherited peroxisomal disorders (PD). PDs are usually classified in two groups. The first group is disorders of peroxisome biogenesis which include Zellweger syndrome, and the second group is single peroxisomal enzyme deficiencies.

Interactions and regulation (reference wiring, genes placed by orthology):
* HG535_0G05280 [PEX1] is linked to HG535_0A08810 [PEX6] (relation type not given).
* HG535_0G03900 [PEX7] is linked to HG535_0C01660 [PEX5] (relation type not given).
* HG535_0C01660 [PEX5] is linked to HG535_0D01740 [PEX14] (relation type not given).
* HG535_0B04560 [PEX13] is linked to HG535_0D01740 [PEX14] (relation type not given).

Genes:
* HG535_0B04380: uncharacterized protein [K00031; EC 1.1.1.42]
* HG535_0B06470: uncharacterized protein [K00031; EC 1.1.1.42]
* HG535_0B02440: uncharacterized protein [K00232; EC 1.3.3.6]
* HG535_0C04640: uncharacterized protein [K00273; EC 1.4.3.3]
* HG535_0H02090: uncharacterized protein [K00273; EC 1.4.3.3]
* HG535_0F06310: uncharacterized protein [K00306; EC 1.5.3.1, 1.5.3.7]
* HG535_0C02620: uncharacterized protein [K00624; EC 2.3.1.7]
* HG535_0C05880: uncharacterized protein [K00624; EC 2.3.1.7]
* HG535_0D04790: uncharacterized protein [K00624; EC 2.3.1.7]
* HG535_0A06510: uncharacterized protein [K00869; EC 2.7.1.36]
* HG535_0F00720: uncharacterized protein [K01897; EC 6.2.1.3]
* HG535_0F02980: uncharacterized protein [K01897; EC 6.2.1.3]
* HG535_0B00840: uncharacterized protein [K03426; EC 3.6.1.22]
* HG535_0A01520: uncharacterized protein [K03781; EC 1.11.1.6]
* HG535_0C01380: uncharacterized protein [K03781; EC 1.11.1.6]
* HG535_0B05040: uncharacterized protein [K04564; EC 1.15.1.1]
* HG535_0C03800: uncharacterized protein [K04564; EC 1.15.1.1]
* HG535_0D05560: uncharacterized protein [K04564; EC 1.15.1.1]
* HG535_0B05000: uncharacterized protein [K04565; EC 1.15.1.1]
* HG535_0A01390: uncharacterized protein [K06664; EC 2.3.2.27, 2.3.2.36]
* HG535_0F06190: uncharacterized protein [K07513; EC 2.3.1.16]
* HG535_0F02240: uncharacterized protein [K11187; EC 1.11.1.24]
* HG535_0B03790: uncharacterized protein [K12261; EC 4.1.2.63]
* HG535_0G01180: uncharacterized protein [K13237; EC 1.3.1.124]
* HG535_0G02380: uncharacterized protein [K13239; EC 5.3.3.8]
* HG535_0C03510: uncharacterized protein [K13336]
* HG535_0G05280: uncharacterized protein [K13338; EC 3.6.4.-]
* HG535_0A08810: uncharacterized protein [K13339; EC 3.6.4.-]
* HG535_0G03900: uncharacterized protein [K13341]
* HG535_0C01660: uncharacterized protein [K13342]
* HG535_0D01740: uncharacterized protein [K13343]
* HG535_0B04560: uncharacterized protein [K13344]
* HG535_0G03410: uncharacterized protein [K13345]
* HG535_0A08140: uncharacterized protein [K13348]
* HG535_0A08870: uncharacterized protein [K13352]
* HG535_0D04110: uncharacterized protein [K13354]
* HG535_0F01310: uncharacterized protein [K13354]
* HG535_0A05970: uncharacterized protein [K15628; EC 7.6.2.4]
* HG535_0B06830: uncharacterized protein [K15628; EC 7.6.2.4]
* HG535_0G02410: uncharacterized protein [K22587; EC 5.3.3.21]
